Siroheme biosynthesis in Allosaccharopolyspora coralli

Class: Porphyrin-containing compound metabolism. Proteins placed by automatic annotation (unreviewed entries).

Sub-pathway: sirohydrochlorin from precorrin-2
Step 1 of 1: precorrin-2 dehydrogenase (EC 1.3.1.76). Genes: cobA (GIY23_16900, A0A5Q3QAT8)
  precorrin-2 + NAD(+) = sirohydrochlorin + NADH + 2 H(+) [RHEA:15613]
